Pyruvate fermentation in Romboutsia maritimum

Class: Fermentation. Proteins placed by automatic annotation (unreviewed entries).

Sub-pathway: formate from pyruvate
Step 1 of 1: formate C-acetyltransferase (EC 2.3.1.54). Genes: pflB (CHF27_005000, A0A371IUM1)
  formate + acetyl-CoA = pyruvate + CoA [RHEA:11844]
